Organism: Allobosea thiooxidans. Proteins placed by automatic annotation (unreviewed entries).

Sub-pathway: sn-glycerol 3-phosphate from glycerol
Step 1 of 1: glycerol kinase (EC 2.7.1.30). Genes: glpK (ARD30_22370, A0A0Q3HZY4)
  glycerol + ATP = sn-glycerol 3-phosphate + ADP + H(+) [RHEA:21644]

Pathway: glycerol degradation via glycerol kinase pathway (polyol metabolism) in Allobosea thiooxidans.
